Carnitine biosynthesis in Haplochromis burtoni

Class: Amine and polyamine biosynthesis. Proteins placed by automatic annotation (unreviewed entries).

Member: trimethyllysine dioxygenase (EC 1.14.11.8). Genes: ENSHBUG00000022219.1 (A0A3Q2W590)
  N(6),N(6),N(6)-trimethyl-L-lysine + 2-oxoglutarate + O2 = (3S)-3-hydroxy-N(6),N(6),N(6)-trimethyl-L-lysine + succinate + CO2 [RHEA:14181]
Member: gamma-butyrobetaine dioxygenase (EC 1.14.11.1). Genes: ENSHBUG00000008274.1 (A0A3Q2VG63)
  4-(trimethylamino)butanoate + 2-oxoglutarate + O2 = carnitine + succinate + CO2 [RHEA:24028]
